# Vesicle trafficking > post-Golgi trafficking > clathrin coated vesicle (CCV) machinery > AP-5 cargo adaptor complex > medium subunit mu (AP5M)

Organism: Tripterygium wilfordii
Source: MapMan bin assignment (PLAZA 5.0)

Genes assigned to this bin (1):
- TWI53G0007

Identifier: 22.3.1.6.3
Parent bin: Vesicle trafficking > post-Golgi trafficking > clathrin coated vesicle (CCV) machinery > AP-5 cargo adaptor complex
